Pathway: RNA degradation - Pseudodesulfovibrio methanolicus
KEGG pathway pmen03018
Organism: Pseudodesulfovibrio methanolicus (Prokaryotes > Bacteria > Thermodesulfobacteriota > Pseudodesulfovibrio)
Projected from a reference pathway through KEGG orthologs, so not all of it need apply to this organism.
Only part of this genome's gene assignments is listed here.
Class: Genetic Information Processing > Folding, sorting and degradation

Genes:
* eno (V8V93_03460): enolase 1/2/3 [K01689; EC 4.2.1.11]
* rho (V8V93_07840): transcription termination factor Rho [K03628]
* recQ (V8V93_04285): ATP-dependent DNA helicase RecQ [K03654; EC 5.6.2.4]
* dnaK (V8V93_08710): molecular chaperone DnaK [K04043]
* groL (V8V93_05505): chaperonin GroEL [K04077; EC 5.6.1.7]
* groL (V8V93_08080): chaperonin GroEL [K04077; EC 5.6.1.7]
* rnr (V8V93_18520): ribonuclease R [K12573; EC 3.1.13.1]
* rny (V8V93_04645): ribonucrease Y [K18682; EC 3.1.-.-]
